Organism: Chenopodium quinoa
Source: MapMan bin assignment (MapMan store resource 546)

Genes assigned to this bin (3):
- aur62019565-ra
- aur62026977-ra
- aur62029075-ra

MapMan bin: Protein modification > acetylation > NatB N-terminal acetylase complex > catalytic component NAA20
Identifier: 18.2.2.1
Parent bin: Protein modification > acetylation > NatB N-terminal acetylase complex
